Organism: Brevibacterium mcbrellneri ATCC 49030. Proteins placed by automatic annotation (unreviewed entries).

Sub-pathway: FAD from FMN
Step 1 of 1: FAD synthase (EC 2.7.7.2); riboflavin kinase (EC 2.7.1.26). Genes: ribF (HMPREF0183_1075, D4YMB5)
  FMN + ATP + H(+) = FAD + diphosphate [RHEA:17237]
  riboflavin + ATP = FMN + ADP + H(+) [RHEA:14357]

Pathway: FAD biosynthesis (cofactor biosynthesis) in Brevibacterium mcbrellneri ATCC 49030.
